Lipoprotein biosynthesis (diacylglyceryl transfer) in Mangrovibacter phragmitis

Class: Protein modification. Proteins placed by automatic annotation (unreviewed entries).

Member: phosphatidylglycerol--prolipoprotein diacylglyceryl transferase (EC 2.5.1.145). Genes: lgt (A9B99_16330, A0A1B7KYU4)
  L-cysteinyl-[prolipoprotein] + a 1,2-diacyl-sn-glycero-3-phospho-(1'-sn-glycerol) = an S-1,2-diacyl-sn-glyceryl-L-cysteinyl-[prolipoprotein] + sn-glycerol 1-phosphate + H(+) [RHEA:56712]
